D-glucarate degradation in Actinoplanes italicus

Class: Carbohydrate acid metabolism. Proteins placed by automatic annotation (unreviewed entries).

Sub-pathway: 2,5-dioxopentanoate from D-glucarate
Step 2 of 2: 5-dehydro-4-deoxyglucarate dehydratase (EC 4.2.1.41). Genes: CLV67_109271 (A0A2T0KAL8)
  5-dehydro-4-deoxy-D-glucarate + H(+) = 2,5-dioxopentanoate + CO2 + H2O [RHEA:24608]
